D-ribose degradation in Actinocatenispora comari

Class: Carbohydrate metabolism. Proteins placed by automatic annotation (unreviewed entries).

Sub-pathway: D-ribose 5-phosphate from beta-D-ribopyranose
Step 2 of 2: ribokinase (EC 2.7.1.15). Genes: rbsK (NUM_16370, A0A8J4A8W4)
  D-ribose + ATP = D-ribose 5-phosphate + ADP + H(+) [RHEA:13697]
